Pathway: Glycerophospholipid metabolism - Sphingomonas radiodurans
KEGG pathway srad00564
Organism: Sphingomonas radiodurans (Prokaryotes > Bacteria > Alphaproteobacteria > Sphingomonas)
Derived from the reference map by orthology, which does not show that the pathway is active here.
Class: Metabolism > Lipid metabolism

Phosphatidylcholine (PC) biosynthesis, PE => PC (module M00091, complete in this genome):
1) Phosphatidylethanolamine => Phosphatidyl-N-methylethanolamine. S-Adenosyl-L-methionine + Phosphatidylethanolamine <=> S-Adenosyl-L-homocysteine + Phosphatidyl-N-methylethanolamine (R02056, EC 2.1.1.17). Catalysed by phosphatidylethanolamine/phosphatidyl-N-methylethanolamine N-methyltransferase: LLW23_12810.
2) Phosphatidyl-N-methylethanolamine => Phosphatidyl-N-dimethylethanolamine. S-Adenosyl-L-methionine + Phosphatidyl-N-methylethanolamine <=> S-Adenosyl-L-homocysteine + Phosphatidyl-N-dimethylethanolamine (R03424, EC 2.1.1.71). Catalysed by phosphatidylethanolamine/phosphatidyl-N-methylethanolamine N-methyltransferase: LLW23_12810.
3) Phosphatidyl-N-dimethylethanolamine => Phosphatidylcholine. S-Adenosyl-L-methionine + Phosphatidyl-N-dimethylethanolamine <=> S-Adenosyl-L-homocysteine + Phosphatidylcholine (R01320, EC 2.1.1.71). Catalysed by phosphatidylethanolamine/phosphatidyl-N-methylethanolamine N-methyltransferase: LLW23_12810.

Phosphatidylethanolamine (PE) biosynthesis, PA => PS => PE (module M00093, complete in this genome):
1) Phosphatidate => CDP-diacylglycerol. CTP + Phosphatidate <=> Diphosphate + CDP-diacylglycerol (R01799, EC 2.7.7.41). Catalysed by phosphatidate cytidylyltransferase: LLW23_00205.
2) CDP-diacylglycerol => Phosphatidylserine. CDP-diacylglycerol + L-Serine <=> CMP + Phosphatidylserine (R01800, EC 2.7.8.8). Catalysed by CDP-diacylglycerol---serine O-phosphatidyltransferase: LLW23_00235.
3) Phosphatidylserine => Phosphatidylethanolamine. Phosphatidylserine <=> Phosphatidylethanolamine + CO2 (R02055, EC 4.1.1.65). Catalysed by phosphatidylserine decarboxylase: LLW23_00240, asd (LLW23_12825).

Further reactions:
- sn-Glycero-3-phosphocholine => sn-Glycerol 3-phosphate + Choline. sn-Glycero-3-phosphocholine + H2O <=> Choline + sn-Glycerol 3-phosphate (R01030, EC 3.1.4.46). Catalysed by glycerophosphoryl diester phosphodiesterase: LLW23_06270.
- sn-Glycerol 3-phosphate <=> Glycerone phosphate. sn-Glycerol 3-phosphate + NAD+ <=> Glycerone phosphate + NADH + H+ (R00842, EC 1.1.1.94). Catalysed by glycerol-3-phosphate dehydrogenase (NAD(P)+): LLW23_10060.
- sn-Glycerol 3-phosphate <=> Glycerone phosphate. sn-Glycerol 3-phosphate + NADP+ <=> Glycerone phosphate + NADPH + H+ (R00844, EC 1.1.1.94). Catalysed by glycerol-3-phosphate dehydrogenase (NAD(P)+): LLW23_10060.
- sn-Glycerol 3-phosphate => 1-Acyl-sn-glycerol 3-phosphate. Acyl phosphate + sn-Glycerol 3-phosphate <=> 1-Acyl-sn-glycerol 3-phosphate + Orthophosphate (R12241, EC 2.3.1.275). Catalysed by acyl phosphate:glycerol-3-phosphate acyltransferase: plsY (LLW23_10330).
- sn-Glycero-3-phosphoethanolamine => Ethanolamine + sn-Glycerol 3-phosphate. sn-Glycero-3-phosphoethanolamine + H2O <=> Ethanolamine + sn-Glycerol 3-phosphate (R01470, EC 3.1.4.46). Catalysed by glycerophosphoryl diester phosphodiesterase: LLW23_06270.
- CDP-diacylglycerol => Phosphatidylglycerophosphate. CDP-diacylglycerol + sn-Glycerol 3-phosphate <=> CMP + Phosphatidylglycerophosphate (R01801, EC 2.7.8.5). Catalysed by CDP-diacylglycerol---glycerol-3-phosphate 3-phosphatidyltransferase: pgsA (LLW23_17365).

Modules complete in this genome:
- Phosphatidylcholine (PC) biosynthesis, PE => PC (M00091)
- Phosphatidylethanolamine (PE) biosynthesis, PA => PS => PE (M00093)
